Lipoic acid metabolism - Natronococcus occultus
KEGG pathway nou00785
Organism: Natronococcus occultus (Prokaryotes > Archaea > Methanobacteriota > Natronococcus)
The steps and any description are KEGG's general ones. This genome's genes are matched to them by orthology.
Class: Metabolism > Metabolism of cofactors and vitamins

Pyruvate oxidation, pyruvate => acetyl-CoA (module M00307, complete in this genome)
1. Pyruvate + Thiamin diphosphate => 2-(alpha-Hydroxyethyl)thiamine diphosphate. Pyruvate + Thiamin diphosphate <=> 2-(alpha-Hydroxyethyl)thiamine diphosphate + CO2 (R00014, EC 1.2.4.1). Catalysed by pyruvate dehydrogenase E1 component subunit alpha: Natoc_0458, Natoc_3846; pyruvate dehydrogenase E1 component subunit beta: Natoc_3845.
2. 2-(alpha-Hydroxyethyl)thiamine diphosphate + Enzyme N6-(lipoyl)lysine <=> [Dihydrolipoyllysine-residue acetyltransferase] S-acetyldihydrolipoyllysine + Thiamin diphosphate (R03270, EC 1.2.4.1). Catalysed by pyruvate dehydrogenase E1 component subunit alpha: Natoc_0458, Natoc_3846; pyruvate dehydrogenase E1 component subunit beta: Natoc_3845.
3. [Dihydrolipoyllysine-residue acetyltransferase] S-acetyldihydrolipoyllysine => Acetyl-CoA + Enzyme N6-(dihydrolipoyl)lysine. Acetyl-CoA + Enzyme N6-(dihydrolipoyl)lysine <=> CoA + [Dihydrolipoyllysine-residue acetyltransferase] S-acetyldihydrolipoyllysine (R02569, EC 2.3.1.12). Catalysed by pyruvate dehydrogenase E2 component (dihydrolipoyllysine-residue acetyltransferase): Natoc_3844.
* Alternative to steps 1-3: Pyruvate => Acetyl-CoA. Pyruvate + CoA + NAD+ <=> Acetyl-CoA + CO2 + NADH + H+ (R00209, EC 1.2.1.104). Catalysed by pyruvate dehydrogenase E1 component subunit alpha: Natoc_0458, Natoc_3846; pyruvate dehydrogenase E1 component subunit beta: Natoc_3845; dihydrolipoyl dehydrogenase: Natoc_3843, Natoc_4336; pyruvate dehydrogenase E2 component (dihydrolipoyllysine-residue acetyltransferase): Natoc_3844. Alternatively: 2 Reduced ferredoxin + Acetyl-CoA + CO2 + 2 H+ <=> 2 Oxidized ferredoxin + Pyruvate + CoA (R01196, EC 1.2.7.1). Catalysed by pyruvate ferredoxin oxidoreductase alpha subunit: Natoc_0875; pyruvate ferredoxin oxidoreductase beta subunit: Natoc_0876.
4. Enzyme N6-(dihydrolipoyl)lysine <=> Enzyme N6-(lipoyl)lysine. Enzyme N6-(dihydrolipoyl)lysine + NAD+ <=> Enzyme N6-(lipoyl)lysine + NADH + H+ (R07618, EC 1.8.1.4). Catalysed by dihydrolipoyl dehydrogenase: Natoc_3843, Natoc_4336.

Glycine cleavage system (module M00621, complete in this genome)
1. Glycine + Lipoylprotein <=> [Protein]-S8-aminomethyldihydrolipoyllysine + CO2 (R03425, EC 1.4.4.2). Catalysed by glycine cleavage system P protein (glycine dehydrogenase) subunit 1: Natoc_2849, Natoc_4334; glycine cleavage system P protein (glycine dehydrogenase) subunit 2: Natoc_2848, Natoc_4335.
2. [Protein]-S8-aminomethyldihydrolipoyllysine + Tetrahydrofolate <=> Dihydrolipoylprotein + 5,10-Methylenetetrahydrofolate + Ammonia (R04125, EC 2.1.2.10). Catalysed by glycine cleavage system T protein (aminomethyltransferase): Natoc_2385, Natoc_2858, Natoc_4332.
3. Dihydrolipoylprotein <=> Lipoylprotein. Dihydrolipoylprotein + NAD+ <=> Lipoylprotein + NADH + H+ (R03815, EC 1.8.1.4). Catalysed by dihydrolipoyl dehydrogenase: Natoc_3843, Natoc_4336.
4. From the substrate of step 2: Glycine + Tetrahydrofolate => Ammonia + 5,10-Methylenetetrahydrofolate. Glycine + Tetrahydrofolate + NAD+ <=> 5,10-Methylenetetrahydrofolate + Ammonia + CO2 + NADH + H+ (R01221, EC 1.4.1.27). Catalysed by glycine cleavage system P protein (glycine dehydrogenase) subunit 1: Natoc_2849, Natoc_4334; glycine cleavage system P protein (glycine dehydrogenase) subunit 2: Natoc_2848, Natoc_4335; dihydrolipoyl dehydrogenase: Natoc_3843, Natoc_4336; glycine cleavage system T protein (aminomethyltransferase): Natoc_2385, Natoc_2858, Natoc_4332; glycine cleavage system H protein: Natoc_2859, Natoc_4333.

Lipoic acid biosynthesis, plants and bacteria, octanoyl-ACP => dihydrolipoyl-E2/H (module M00881, partly present)
1. Octanoyl-[acp] => [Lipoyl-carrier protein E2]-N6-octanoyl-L-lysine. Reaction R12427. No gene is listed for this step.
2. [Lipoyl-carrier protein E2]-N6-octanoyl-L-lysine => Enzyme N6-(dihydrolipoyl)lysine. [Lipoyl-carrier protein E2]-N6-octanoyl-L-lysine + [Fe-S] cluster scaffold protein carrying a [4Fe-4S]2+ cluster + 2 S-Adenosyl-L-methionine + 2 Reduced [2Fe-2S] ferredoxin + 8 H+ <=> Enzyme N6-(dihydrolipoyl)lysine + [Fe-S] cluster scaffold protein + 2 Hydrogen sulfide + 4 Fe2+ + 2 L-Methionine + 2 5'-Deoxyadenosine + 2 Oxidized [2Fe-2S] ferredoxin (R12423, EC 2.8.1.8). Catalysed by lipoyl synthase: Natoc_3847.
3. From the substrate of step 1: Octanoyl-[acp] => [Glycine cleavage system H]-N6-octanoyl-L-lysine. Reaction R12428. No gene is listed for this step.
4. [Glycine cleavage system H]-N6-octanoyl-L-lysine => Dihydrolipoylprotein. [Glycine cleavage system H]-N6-octanoyl-L-lysine + [Fe-S] cluster scaffold protein carrying a [4Fe-4S]2+ cluster + 2 S-Adenosyl-L-methionine + 2 Reduced [2Fe-2S] ferredoxin + 8 H+ <=> Dihydrolipoylprotein + [Fe-S] cluster scaffold protein + 2 Hydrogen sulfide + 4 Fe2+ + 2 L-Methionine + 2 5'-Deoxyadenosine + 2 Oxidized [2Fe-2S] ferredoxin (R12424, EC 2.8.1.8). Catalysed by lipoyl synthase: Natoc_3847.

Other genes on the map
* Natoc_0237: lipoate-protein ligase
* Natoc_1868: lipoate-protein ligase

Modules complete in this genome
* Glycine cleavage system (M00621)
* Pyruvate oxidation, pyruvate => acetyl-CoA (M00307)
